Carotenoid biosynthesis - Dyadobacter pollutisoli
KEGG pathway dpf00906
Organism: Dyadobacter pollutisoli (Prokaryotes > Bacteria > Bacteroidota > Dyadobacter)
Genes are placed on KEGG's reference pathway by orthology. The organism may not use every step.
Class: Metabolism > Metabolism of terpenoids and polyketides

## Zeaxanthin biosynthesis, lycopene => beta-carotene => zeaxanthin (module M01045, partly present)
(1) Lycopene => gamma-Carotene. Reaction R05341. No gene is listed for this step.
(2) gamma-Carotene => beta-Carotene. Reaction R03824. No gene is listed for this step.
(3) beta-Carotene => beta-Cryptoxanthin. beta-Carotene + 2 Reduced ferredoxin + H+ + Oxygen <=> beta-Cryptoxanthin + 2 Oxidized ferredoxin + H2O (R07558, EC 1.14.15.24). Catalysed by beta-carotene 3-hydroxylase: ON006_14400.
(4) beta-Cryptoxanthin => Zeaxanthin. beta-Cryptoxanthin + 2 Reduced ferredoxin + H+ + Oxygen <=> Zeaxanthin + 2 Oxidized ferredoxin + H2O (R07559, EC 1.14.15.24). Catalysed by beta-carotene 3-hydroxylase: ON006_14400.

## Further reactions
* 15-cis-Phytoene => all-trans-Phytofluene. 15-cis-Phytoene + Acceptor <=> all-trans-Phytofluene + Reduced acceptor (R09692, EC 1.3.99.28, 1.3.99.29, 1.3.99.31). Catalysed by phytoene desaturase: crtI (ON006_14385).
* all-trans-Phytofluene => all-trans-zeta-Carotene. all-trans-Phytofluene + Acceptor <=> all-trans-zeta-Carotene + Reduced acceptor (R04787, EC 1.3.99.28, 1.3.99.29, 1.3.99.31). Catalysed by phytoene desaturase: crtI.
* all-trans-zeta-Carotene => all-trans-Neurosporene. all-trans-zeta-Carotene + Reduced acceptor + Oxygen <=> all-trans-Neurosporene + 2 H2O + Acceptor (R04798, EC 1.3.99.26, 1.3.99.28, 1.3.99.31). Catalysed by phytoene desaturase: crtI.
* all-trans-Neurosporene => Lycopene. all-trans-Neurosporene + Reduced acceptor + Oxygen <=> Lycopene + Acceptor + 2 H2O (R04800, EC 1.3.99.26, 1.3.99.31). Catalysed by phytoene desaturase: crtI.
* alpha-Carotene => Zeinoxanthin. alpha-Carotene + 2 Reduced ferredoxin + H+ + Oxygen <=> Zeinoxanthin + 2 Oxidized ferredoxin + H2O (R07530, EC 1.14.15.24). Catalysed by beta-carotene 3-hydroxylase: ON006_14400.
* Canthaxanthin => Phoenicoxanthin. Canthaxanthin + 2 Reduced ferredoxin + H+ + Oxygen <=> Phoenicoxanthin + 2 Oxidized ferredoxin + H2O (R07568, EC 1.14.15.24). Catalysed by beta-carotene 3-hydroxylase: ON006_14400.
* Phoenicoxanthin => Astaxanthin. Phoenicoxanthin + 2 Reduced ferredoxin + H+ + Oxygen <=> Astaxanthin + 2 Oxidized ferredoxin + H2O (R07572, EC 1.14.15.24). Catalysed by beta-carotene 3-hydroxylase: ON006_14400.
* alpha-Cryptoxanthin => Lutein. alpha-Cryptoxanthin + 2 Reduced ferredoxin + H+ + Oxygen <=> Lutein + 2 Oxidized ferredoxin + H2O (R07851, EC 1.14.15.24). Catalysed by beta-carotene 3-hydroxylase: ON006_14400.
* Echinenone => 3'-Hydroxyechinenone. Echinenone + 2 Reduced ferredoxin + H+ + Oxygen <=> 3'-Hydroxyechinenone + 2 Oxidized ferredoxin + H2O (R07561, EC 1.14.15.24). Catalysed by beta-carotene 3-hydroxylase: ON006_14400.
* 3'-Hydroxyechinenone => Adonixanthin. 3'-Hydroxyechinenone + 2 Reduced ferredoxin + H+ + Oxygen <=> Adonixanthin + 2 Oxidized ferredoxin + H2O (R07569, EC 1.14.15.24). Catalysed by beta-carotene 3-hydroxylase: ON006_14400.
* Echinenone => 3-Hydroxyechinenone. Echinenone + 2 Reduced ferredoxin + H+ + Oxygen <=> 3-Hydroxyechinenone + 2 Oxidized ferredoxin + H2O (R07562, EC 1.14.15.24). Catalysed by beta-carotene 3-hydroxylase: ON006_14400.
* 3-Hydroxyechinenone => Adonixanthin. 3-Hydroxyechinenone + 2 Reduced ferredoxin + H+ + Oxygen <=> Adonixanthin + 2 Oxidized ferredoxin + H2O (R07570, EC 1.14.15.24). Catalysed by beta-carotene 3-hydroxylase: ON006_14400.
